(R)-pantothenate biosynthesis in Actinoalloteichus hoggarensis

Class: Cofactor biosynthesis. Proteins placed by automatic annotation (unreviewed entries).

Sub-pathway: (R)-pantoate from 3-methyl-2-oxobutanoate
Step 1 of 2: 3-methyl-2-oxobutanoate hydroxymethyltransferase (EC 2.1.2.11). Genes: panB (AHOG_23110, A0A221W8A8)
  (6R)-5,10-methylene-5,6,7,8-tetrahydrofolate + 3-methyl-2-oxobutanoate + H2O = 2-dehydropantoate + (6S)-5,6,7,8-tetrahydrofolate [RHEA:11824]
Step 2 of 2: 2-dehydropantoate 2-reductase (EC 1.1.1.169). Genes: panE (AHOG_07070, A0A221VZW8)
  (R)-pantoate + NADP(+) = 2-dehydropantoate + NADPH + H(+) [RHEA:16233]

Sub-pathway: beta-alanine from L-aspartate
Step 1 of 1: aspartate 1-decarboxylase (EC 4.1.1.11). Genes: panD (AHOG_01595, A0A221VWV5)
  L-aspartate + H(+) = beta-alanine + CO2 [RHEA:19497]

Sub-pathway: (R)-pantothenate from (R)-pantoate and beta-alanine
Step 1 of 1: pantoate--beta-alanine ligase (AMP-forming) (EC 6.3.2.1). Genes: panC (AHOG_01590, A0A221VWU7)
  (R)-pantoate + beta-alanine + ATP = (R)-pantothenate + AMP + diphosphate + H(+) [RHEA:10912]
